Vitamin B6 metabolism - Sphingomonas sp. KC8
KEGG pathway spkc00750
Organism: Sphingomonas sp. KC8 (Prokaryotes > Bacteria > Alphaproteobacteria > Sphingomonas)
Genes are placed on KEGG's reference pathway by orthology. The organism may not use every step.
Class: Metabolism > Metabolism of cofactors and vitamins

Pyridoxal phosphate biosynthesis, erythrose-4P => pyridoxal-P (module M00124, partly present):
(1) D-Erythrose 4-phosphate <=> 4-Phospho-D-erythronate. Reaction R01825. No gene is listed for this step.
(2) 4-Phospho-D-erythronate <=> 2-Oxo-3-hydroxy-4-phosphobutanoate. Reaction R04210. No gene is listed for this step.
(3) 2-Oxo-3-hydroxy-4-phosphobutanoate <=> O-Phospho-4-hydroxy-L-threonine. O-Phospho-4-hydroxy-L-threonine + 2-Oxoglutarate <=> 2-Oxo-3-hydroxy-4-phosphobutanoate + L-Glutamate (R05085, EC 2.6.1.52). Catalysed by phosphoserine aminotransferase: KC8_18700.
(4) O-Phospho-4-hydroxy-L-threonine => 2-Amino-3-oxo-4-phosphonooxybutyrate. O-Phospho-4-hydroxy-L-threonine + NAD+ <=> 2-Amino-3-oxo-4-phosphonooxybutyrate + NADH + H+ (R05681, EC 1.1.1.262). Catalysed by 4-hydroxythreonine-4-phosphate dehydrogenase: KC8_04915.
(5) 2-Amino-3-oxo-4-phosphonooxybutyrate => 3-Amino-2-oxopropyl phosphate. 2-Amino-3-oxo-4-phosphonooxybutyrate <=> 3-Amino-2-oxopropyl phosphate + CO2 (R07406, EC 1.1.1.262). Catalysed by 4-hydroxythreonine-4-phosphate dehydrogenase: KC8_04915.
(6) 3-Amino-2-oxopropyl phosphate => Pyridoxine phosphate. 3-Amino-2-oxopropyl phosphate + 1-Deoxy-D-xylulose 5-phosphate <=> Pyridoxine phosphate + Orthophosphate + 2 H2O (R05838, EC 2.6.99.2). Catalysed by pyridoxine 5-phosphate synthase: KC8_10740.
(7) Pyridoxine phosphate => Pyridoxal phosphate. Pyridoxine phosphate + Oxygen <=> Hydrogen peroxide + Pyridoxal phosphate (R00278, EC 1.4.3.5). Catalysed by pyridoxamine 5'-phosphate oxidase: KC8_19935.

Further reactions:
* O-Phospho-4-hydroxy-L-threonine => 4-Hydroxy-L-threonine. O-Phospho-4-hydroxy-L-threonine + H2O <=> 4-Hydroxy-L-threonine + Orthophosphate (R05086, EC 4.2.3.1). Catalysed by threonine synthase: KC8_10690.
* Pyridoxine <=> Pyridoxal. Pyridoxine + Oxygen <=> Pyridoxal + Hydrogen peroxide (R01711, EC 1.4.3.5). Catalysed by pyridoxamine 5'-phosphate oxidase: KC8_19935.
* Pyridoxamine phosphate => Pyridoxal phosphate. Pyridoxamine phosphate + H2O + Oxygen <=> Pyridoxal phosphate + Ammonia + Hydrogen peroxide (R00277, EC 1.4.3.5). Catalysed by pyridoxamine 5'-phosphate oxidase: KC8_19935.
* Pyridoxamine <=> Pyridoxal. Pyridoxamine + H2O + Oxygen <=> Pyridoxal + Ammonia + Hydrogen peroxide (R01710, EC 1.4.3.5). Catalysed by pyridoxamine 5'-phosphate oxidase: KC8_19935.
